Organism: Deinococcus marmoris. Proteins placed by automatic annotation (unreviewed entries).

Sub-pathway: IMP from hypoxanthine
Step 1 of 1: hypoxanthine phosphoribosyltransferase (EC 2.4.2.8). Genes: BOO71_0014695 (A0A1U7NRF2)
  IMP + diphosphate = hypoxanthine + 5-phospho-alpha-D-ribose 1-diphosphate [RHEA:17973]
  GMP + diphosphate = guanine + 5-phospho-alpha-D-ribose 1-diphosphate [RHEA:25424]

Pathway: IMP biosynthesis via salvage pathway (purine metabolism) in Deinococcus marmoris.
